Organism: Helicobacter apodemus. Proteins placed by automatic annotation (unreviewed entries).

Sub-pathway: spermidine from putrescine
Step 1 of 1: spermidine synthase (EC 2.5.1.16). Genes: speE (LS72_000250, A0A4U8UGW6)
  S-adenosyl 3-(methylsulfanyl)propylamine + putrescine = S-methyl-5'-thioadenosine + spermidine + H(+) [RHEA:12721]

Pathway: spermidine biosynthesis (amine and polyamine biosynthesis) in Helicobacter apodemus.
